Organism: Aquihabitans G128, genome GCF_019048865.1 (Actinomycetota); 3 of 18 orthologous groups of one pathway present.

- VirB4, Type IV secretion system ATPase VirB4 (COG3451): KSP35_RS20175 (WP_216997561.1, 497 aa), KSP35_RS20180 (WP_216997562.1, 443 aa)
- VirD4, Type IV secretion/DNA transfer system ATPase VirD4/TraG/TraD (COG3505): KSP35_RS20195 (WP_216997565.1, 603 aa)
- TraF, Type IV secretion/DNA transfer system protease TraF (COG4959): KSP35_RS04250 (WP_216999214.1, 175 aa)
Not found in this genome: VirB1 (COG6031), VirB2 (COG3838), VirB3 (COG3702), VirB5 (COG6032), VirB6 (COG3704), VirB7 (COG6033), VirB8 (COG3736), VirB9 (COG3504), VirB10 (COG2948), VirB11 (COG0630), VirD2 (COG3843), VirJ (COG3946), TrbD (COG5268), TrbF (COG3701), TrbL (COG3846)

Pathway or system: Type IV secretion system.
